EMBL GEMs Paenibacillus pabuli NBRC 13638: Histidine metabolism
Organism: Paenibacillus pabuli NBRC 13638
8 reactions and 12 genes.
The model file names no subsystems; reactions are grouped by the subsystem or pathway that their identifiers have in BiGG, VMH, KEGG or MetaCyc, so a group may be only a fragment of its pathway.

1. Allantoate amidinohydrolase  reversible, EC 3.5.3.4
   Allantoate + H2O ⇌ (-)-Ureidoglycolate + Urea  (cytosol)
   Genes: WP_082703965.1

2. Histidinol-phosphatase, EC 3.1.3.15
   H2O + L-Histidinol phosphate → L-Histidinol + Phosphate  (cytosol)
   Genes: WP_062326217.1 or WP_062326688.1

3. Histidinol dehydrogenase, EC 1.1.1.23
   H2O + L-Histidinol + 2 NAD+ → 3 H+ + L-Histidine + 2 NADH  (cytosol)
   Genes: WP_062326703.1

4. 1-(5-phosphoribosyl)-5-[(5-phosphoribosylamino)methylideneamino)imidazole-4-carboxamide isomerase, EC 5.3.1.16
   1-(5-Phosphoribosyl)-5-[(5-phosphoribosylamino)methylideneamino]imidazole-4-carboxamide ⇌ 5-[(5-phospho-1-deoxyribulos-1-ylamino)methylideneamino]-1-(5-phosphoribosyl)imidazole-4-carboxamide  (cytosol)
   Genes: WP_062326695.1 or WP_062329344.1

5. Imidazole-glycerol-3-phosphate synthase, EC 4.1.3.-
   L-Glutamine + 5-[(5-phospho-1-deoxyribulos-1-ylamino)methylideneamino]-1-(5-phosphoribosyl)imidazole-4-carboxamide → 5-Amino-1-(5-Phospho-D-ribosyl)imidazole-4-carboxamide + D-erythro-1-(Imidazol-4-yl)glycerol 3-phosphate + L-Glutamate + H+  (cytosol)
   Genes: WP_062326693.1 and WP_062326698.1

6. Phosphoribosylpyrophosphate synthetase, EC 2.7.6.1
   ATP + Alpha-D-Ribose 5-phosphate ⇌ AMP + H+ + 5-Phospho-alpha-D-ribose 1-diphosphate  (cytosol)
   Genes: WP_017691370.1 or WP_062326686.1

7. ATP phosphoribosyltransferase, EC 2.4.2.17
   ATP + 5-Phospho-alpha-D-ribose 1-diphosphate → Diphosphate + 1-(5-Phosphoribosyl)-ATP  (cytosol)
   Genes: WP_062326705.1

8. Phosphoribosyl-ATP pyrophosphatase, EC 3.6.1.31
   H2O + 1-(5-Phosphoribosyl)-ATP → H+ + Diphosphate + 1-(5-Phosphoribosyl)-AMP  (cytosol)
   Genes: WP_062326690.1